2-deoxy-D-ribose 1-phosphate degradation in Mycobacterium ahvazicum

Class: Carbohydrate degradation. Proteins placed by automatic annotation (unreviewed entries).

Sub-pathway: D-glyceraldehyde 3-phosphate and acetaldehyde from 2-deoxy-alpha-D-ribose 1-phosphate
Step 2 of 2: deoxyribose-phosphate aldolase (EC 4.1.2.4). Genes: deoC (MAAFP003_696, A0A2K4Y5H1)
  2-deoxy-D-ribose 5-phosphate = D-glyceraldehyde 3-phosphate + acetaldehyde [RHEA:12821]
